A KEGG organism pathway
Organism: Bacillus arachidis (Prokaryotes > Bacteria > Bacilli > Bacillus)
Projected from a reference pathway through KEGG orthologs, so not all of it need apply to this organism.

Reaction sequence 1
1) UDP-glucose => UDP-glucuronate. UDP-glucose + H2O + 2 NAD+ <=> UDP-glucuronate + 2 NADH + 2 H+ (R00286, EC 1.1.1.22). Catalysed by UDPglucose 6-dehydrogenase: QRY57_25415.
2) UDP-glucuronate <=> UDP-D-galacturonate (R01385, EC 5.1.3.6). Catalysed by UDP-glucuronate 4-epimerase: QRY57_22250.

Further reactions
- D-Glucuronolactone <=> D-Glucarate. D-Glucuronolactone + NAD+ + 2 H2O <=> D-Glucarate + NADH + H+ (R02957, EC 1.2.1.3). Catalysed by aldehyde dehydrogenase (NAD+): QRY57_17495, QRY57_23625, QRY57_08215, QRY57_16245.
- 2,5-Dioxopentanoate <=> 2-Oxoglutarate. 2,5-Dioxopentanoate + NADP+ + H2O <=> 2-Oxoglutarate + NADPH + H+ (R00264, EC 1.2.1.3). Catalysed by aldehyde dehydrogenase (NAD+): QRY57_17495, QRY57_23625, QRY57_08215, QRY57_16245.

Compounds on the reference map, across all species
Pyruvate; 2-Oxoglutarate; UDP-glucose; Ascorbate; GDP-mannose; myo-Inositol; UDP-glucuronate; D-Glucuronate; D-Arabinose; D-Xylulose 5-phosphate; L-Arabinose; D-Galacturonate; 2,5-Dioxopentanoate; L-Arabinonate; D-Tagaturonate; UDP-D-galacturonate; 3-Dehydro-L-gulonate; D-Arabinono-1,4-lactone; 5-Dehydro-4-deoxy-D-glucarate; 2-Dehydro-3-deoxy-L-arabinonate; L-Gulonate; D-Glucarate; D-Arabinonate; D-Galactarate; L-Gulono-1,4-lactone; Monodehydroascorbate; L-Ribulose 5-phosphate; L-Arabinono-1,4-lactone; L-Galactono-1,4-lactone; 2-Hydroxy-3-oxopropanoate; Threonate; L-Galactose; GDP-L-galactose; D-Glucuronolactone; beta-D-Glucuronoside; 3-Dehydro-L-threonate; L-xylo-Hexulonolactone; L-Xylulose 5-phosphate; 2-Dehydro-3-deoxy-D-xylonate; 2-Dehydro-3-deoxy-D-glucarate; 1-Phospho-alpha-D-galacturonate; (4R,5S)-4,5,6-Trihydroxy-2,3-dioxohexanoate; D-Glucuronate 1-phosphate; L-Xylonate; L-Lyxonate; Dehydroascorbate; Dehydro-D-arabinono-1,4-lactone; 3-Dehydro-L-gulonate 6-phosphate; L-Gulose; L-Gulose 1-phosphate; GDP-L-gulose; beta-L-Galactose 1-phosphate; L-Galactonate; L-Ascorbate 6-phosphate; D-Galactaro-1,5-lactone; D-Galactaro-1,4-lactone; L-Galactono-1,5-lactone

Name of this pathway: Ascorbate and aldarate metabolism - Bacillus arachidis
KEGG pathway bard00053
Class: Metabolism > Carbohydrate metabolism

Modules complete in this genome
- UDP-GlcA/GalA biosynthesis, UDP-Glc => UDP-GlcA => UDP-GalA (M00999)

Related pathways
- Citrate cycle (TCA cycle); Pentose and glucuronate interconversions; Fructose and mannose metabolism; Amino sugar and nucleotide sugar metabolism; Glyoxylate and dicarboxylate metabolism
